Methionine Metabolism in Nocardiopsis sinuspersici UTMC102
Subsystem of EMBL GEMs Nocardiopsis sinuspersici UTMC102, a genome-scale metabolic model of Nocardiopsis sinuspersici UTMC102. It holds 19 reactions and 16 genes.
The model file names no subsystems; reactions are grouped by the subsystem or pathway that their identifiers have in BiGG, VMH, KEGG or MetaCyc, so a group may be only a fragment of its pathway.

- Acetyl-CoA + L-Homoserine <-> CoA + O Acetyl L homoserine in the cytosol. Homoserine O trans acetylase (EC 2.3.1.31), encoded by WP_077689758.1.
- Hydrogen sulfide + O Acetyl L homoserine -> Acetate + H+ + L-Homocysteine in the cytosol. O acetylhomoserine  thiol  lyase (EC 2.5.1.49), encoded by WP_077688911.1.
- S-Adenosyl-L-homocysteine + H2O <-> Adenosine + L-Homocysteine in the cytosol. Adenosylhomocysteinase (EC 3.3.1.1), encoded by WP_077691751.1 or WP_077691752.1.
- L-Homocysteine + L-Serine -> L-Cystathionine + H2O in the cytosol. Cystathionine beta synthase (EC 4.2.1.22), encoded by WP_077693292.1.
- L-Cystathionine + H2O -> 2-Oxobutanoate + L-Cysteine + Ammonium in the cytosol. Cystathionine g lyase (EC 4.4.1.1), encoded by WP_077689729.1.
- L-Cysteine + O-Succinyl-L-homoserine -> L-Cystathionine + H+ + Succinate in the cytosol. O-succinylhomoserine lyase (L-cysteine) (EC 2.5.1.48), encoded by WP_077689729.1.
- L-Cystathionine + H2O -> L-Homocysteine + Ammonium + Pyruvate in the cytosol. Cystathionine b-lyase (EC 4.4.1.8), encoded by WP_077689729.1 or WP_077689757.1.
- S-Adenosyl-L-methionine + L-Homocysteine -> S-Adenosyl-L-homocysteine + H+ + L-Methionine in the cytosol. Homocysteine S-methyltransferase (EC 2.1.1.10), encoded by WP_077689504.1 or WP_077692237.1.
- S-Adenosyl-L-methionine + Cytosine <-> S-Adenosyl-L-homocysteine + H+ + 5-Methylcytosine in the cytosol. Cytosine 5 methyltransferase (EC 2.1.1.37), no gene assigned.
- ATP + H2O + L-Methionine -> S-Adenosyl-L-methionine + Phosphate + Diphosphate in the cytosol. Methionine adenosyltransferase (EC 2.5.1.6), encoded by WP_077691086.1.
- H2O + L-Methionine -> 2-Oxobutanoate + Ammonium + Methanethiol in the cytosol. Methionine g lyase (EC 4.4.1.11), encoded by WP_077688911.1.
- Hydrogen peroxide + L-Methionine -> H2O + L-Methionine Sulfoxide in the cytosol. Methionine oxidation (spontaneous), spontaneous (no gene).
- L-Methionine Sulfoxide + Reduced thioredoxin -> H2O + L-Methionine + Oxidized thioredoxin in the cytosol. L-methionine-S-oxide reductase (EC 1.8.4.14), encoded by (WP_077692398.1 and WP_077693109.1) or (WP_077692601.1 and WP_077693109.1).
- Hydrogen peroxide + L-Methionine -> H2O + L-methionine-R-sulfoxide in the cytosol. Methionine oxidation 2 (spontaneous), spontaneous (no gene).
- L-methionine-R-sulfoxide + Reduced thioredoxin -> H2O + L-Methionine + Oxidized thioredoxin in the cytosol. L-methionine-R-sulfoxide reductase (EC 1.8.4.14), encoded by WP_077690840.1.
- 5-Methyltetrahydrofolate + L-Homocysteine -> H+ + L-Methionine + 5,6,7,8-Tetrahydrofolate in the cytosol. Methionine synthase (EC 2.1.1.13), encoded by WP_077689890.1 or WP_077690268.1.
- L-Homoserine + Succinyl-CoA -> CoA + O-Succinyl-L-homoserine in the cytosol. Homoserine O-succinyltransferase (EC 2.3.1.46), no gene assigned.
- Hydrogen sulfide + O-Succinyl-L-homoserine -> H+ + L-Homocysteine + Succinate in the cytosol. O-succinylhomoserine lyase (H2S) (EC 2.5.1.48), encoded by WP_077689729.1.
- H2O + O-Succinyl-L-homoserine -> 2-Oxobutanoate + H+ + Ammonium + Succinate in the cytosol. O succinylhomoserine lyase  elimination   reversible (EC 4.2.99.9), encoded by WP_077688911.1 or WP_077689729.1.